# Aminoacyl-tRNA biosynthesis - Bombella sp. ESL0368
KEGG pathway bob00970
Organism: Bombella sp. ESL0368 (Prokaryotes > Bacteria > Alphaproteobacteria > Bombella)
Genes are placed on KEGG's reference pathway by orthology. The organism may not use every step.
Class: Genetic Information Processing > Translation

Reactions:
- L-Tyrosine => L-Tyrosyl-tRNA(Tyr). ATP + L-Tyrosine + tRNA(Tyr) <=> AMP + Diphosphate + L-Tyrosyl-tRNA(Tyr) (R02918, EC 6.1.1.1). Catalysed by tyrosyl-tRNA synthetase: GN304_00560.
- L-Alanine => L-Alanyl-tRNA. ATP + L-Alanine + tRNA(Ala) <=> AMP + Diphosphate + L-Alanyl-tRNA (R03038, EC 6.1.1.7). Catalysed by alanyl-tRNA synthetase: alaS (GN304_03090).
- L-Arginine => L-Arginyl-tRNA(Arg). ATP + L-Arginine + tRNA(Arg) <=> AMP + Diphosphate + L-Arginyl-tRNA(Arg) (R03646, EC 6.1.1.19). Catalysed by arginyl-tRNA synthetase: GN304_02940.
- L-Asparaginyl-tRNA(Asn) => L-Aspartyl-tRNA(Asn). L-Asparaginyl-tRNA(Asn) + L-Glutamate + Orthophosphate + ADP <=> L-Aspartyl-tRNA(Asn) + L-Glutamine + ATP + H2O (R04212, EC 6.3.5.6). Catalysed by aspartyl-tRNA(Asn)/glutamyl-tRNA(Gln) amidotransferase subunit A: gatA (GN304_04255); aspartyl-tRNA(Asn)/glutamyl-tRNA(Gln) amidotransferase subunit B: gatB (GN304_04260); aspartyl-tRNA(Asn)/glutamyl-tRNA(Gln) amidotransferase subunit C: gatC (GN304_04250).
- L-Cysteine => L-Cysteinyl-tRNA(Cys). ATP + L-Cysteine + tRNA(Cys) <=> AMP + Diphosphate + L-Cysteinyl-tRNA(Cys) (R03650, EC 6.1.1.16). Catalysed by cysteinyl-tRNA synthetase: GN304_03035.
- Glutaminyl-tRNA => L-Glutamyl-tRNA(Gln). Glutaminyl-tRNA + L-Glutamate + Orthophosphate + ADP <=> L-Glutamyl-tRNA(Gln) + L-Glutamine + ATP + H2O (R03905, EC 6.3.5.7). Catalysed by aspartyl-tRNA(Asn)/glutamyl-tRNA(Gln) amidotransferase subunit A: gatA; aspartyl-tRNA(Asn)/glutamyl-tRNA(Gln) amidotransferase subunit B: gatB; aspartyl-tRNA(Asn)/glutamyl-tRNA(Gln) amidotransferase subunit C: gatC.
- Glycine => Glycyl-tRNA(Gly). ATP + Glycine + tRNA(Gly) <=> AMP + Diphosphate + Glycyl-tRNA(Gly) (R03654, EC 6.1.1.14). Catalysed by glycyl-tRNA synthetase alpha chain: GN304_02895; glycyl-tRNA synthetase beta chain: GN304_02890.
- L-Histidine => L-Histidyl-tRNA(His). ATP + L-Histidine + tRNA(His) <=> AMP + Diphosphate + L-Histidyl-tRNA(His) (R03655, EC 6.1.1.21). Catalysed by histidyl-tRNA synthetase: GN304_05215.
- L-Isoleucine => L-Isoleucyl-tRNA(Ile). ATP + L-Isoleucine + tRNA(Ile) <=> AMP + Diphosphate + L-Isoleucyl-tRNA(Ile) (R03656, EC 6.1.1.5). Catalysed by isoleucyl-tRNA synthetase: GN304_08145.
- L-Leucine => L-Leucyl-tRNA. ATP + L-Leucine + tRNA(Leu) <=> AMP + Diphosphate + L-Leucyl-tRNA (R03657, EC 6.1.1.4). Catalysed by leucyl-tRNA synthetase: GN304_06795.
- L-Lysine => L-Lysyl-tRNA. ATP + L-Lysine + tRNA(Lys) <=> AMP + Diphosphate + L-Lysyl-tRNA (R03658, EC 6.1.1.6). Catalysed by lysyl-tRNA synthetase, class I: GN304_03610.
- L-Methionine => L-Methionyl-tRNA. ATP + L-Methionine + tRNA(Met) <=> AMP + Diphosphate + L-Methionyl-tRNA (R03659, EC 6.1.1.10). Catalysed by methionyl-tRNA synthetase: GN304_05130.
- L-Methionyl-tRNA + 10-Formyltetrahydrofolate <=> Tetrahydrofolate + N-Formylmethionyl-tRNA (R03940, EC 2.1.2.9). Catalysed by methionyl-tRNA formyltransferase: GN304_03325.
- L-Phenylalanine => L-Phenylalanyl-tRNA(Phe). ATP + L-Phenylalanine + tRNA(Phe) <=> AMP + Diphosphate + L-Phenylalanyl-tRNA(Phe) (R03660, EC 6.1.1.20). Catalysed by phenylalanyl-tRNA synthetase alpha chain: pheS (GN304_06170); phenylalanyl-tRNA synthetase beta chain: GN304_06165.
- L-Proline => L-Prolyl-tRNA(Pro). ATP + L-Proline + tRNA(Pro) <=> AMP + Diphosphate + L-Prolyl-tRNA(Pro) (R03661, EC 6.1.1.15). Catalysed by prolyl-tRNA synthetase: GN304_05330.
- L-Serine => L-Seryl-tRNA(Ser). ATP + L-Serine + tRNA(Ser) <=> AMP + Diphosphate + L-Seryl-tRNA(Ser) (R03662, EC 6.1.1.11). Catalysed by seryl-tRNA synthetase: serS (GN304_02970).
- L-Threonine => L-Threonyl-tRNA(Thr). ATP + L-Threonine + tRNA(Thr) <=> AMP + Diphosphate + L-Threonyl-tRNA(Thr) (R03663, EC 6.1.1.3). Catalysed by threonyl-tRNA synthetase: thrS (GN304_07720).
- L-Tryptophan => L-Tryptophanyl-tRNA(Trp). ATP + L-Tryptophan + tRNA(Trp) <=> AMP + Diphosphate + L-Tryptophanyl-tRNA(Trp) (R03664, EC 6.1.1.2). Catalysed by tryptophanyl-tRNA synthetase: trpS (GN304_06155).
- L-Valine => L-Valyl-tRNA(Val). ATP + L-Valine + tRNA(Val) <=> AMP + Diphosphate + L-Valyl-tRNA(Val) (R03665, EC 6.1.1.9). Catalysed by valyl-tRNA synthetase: GN304_04605.
- L-Aspartate => L-Aspartyl-tRNA(Asp). tRNA(Asp) + L-Aspartate + ATP <=> L-Aspartyl-tRNA(Asp) + Diphosphate + AMP (R05577, EC 6.1.1.12). Catalysed by aspartyl-tRNA synthetase: aspS (GN304_02915).
- L-Glutamate => L-Glutamyl-tRNA(Glu). tRNA(Glu) + L-Glutamate + ATP <=> L-Glutamyl-tRNA(Glu) + Diphosphate + AMP (R05578, EC 6.1.1.17). Catalysed by glutamyl-tRNA synthetase: GN304_03020, GN304_02045.
- L-Serine => L-Seryl-tRNA(Sec). ATP + L-Serine + tRNA(Sec) <=> AMP + Diphosphate + L-Seryl-tRNA(Sec) (R08218, EC 6.1.1.11). Catalysed by seryl-tRNA synthetase: serS.

Other genes on the map:
- GN304_08790: tRNA-Ala [K14218]
- GN304_00155: tRNA-Ala [K14218]
- GN304_00345: tRNA-Ala [K14218]
- GN304_00695: tRNA-Ala [K14218]
- GN304_06010: tRNA-Ala [K14218]
- GN304_07895: tRNA-Ala [K14218]
- GN304_02805: tRNA-Arg [K14219]
- GN304_03740: tRNA-Arg [K14219]
- GN304_03745: tRNA-Arg [K14219]
- GN304_05795: tRNA-Arg [K14219]
- GN304_05810: tRNA-Asn [K14220]
- GN304_05815: tRNA-Asn [K14220]
- GN304_01020: tRNA-Asp [K14221]
- GN304_04595: tRNA-Cys [K14222]
- GN304_00250: tRNA-Gln [K14223]
- GN304_03940: tRNA-Gln [K14223]
- GN304_03945: tRNA-Gln [K14223]
- GN304_00935: tRNA-Glu [K14224]
- GN304_01570: tRNA-Glu [K14224]
- GN304_07995: tRNA-Gly [K14225]
- GN304_02470: tRNA-Gly [K14225]
- GN304_08000: tRNA-Gly [K14225]
- GN304_00650: tRNA-Gly [K14225]
- GN304_07625: tRNA-His [K14226]
- GN304_00340: tRNA-Ile [K14227]
- GN304_00690: tRNA-Ile [K14227]
- GN304_06015: tRNA-Ile [K14227]
- GN304_07900: tRNA-Ile [K14227]
- GN304_07595: tRNA-Leu [K14228]
- GN304_05380: tRNA-Leu [K14228]
- GN304_01090: tRNA-Leu [K14228]
- GN304_03375: tRNA-Leu [K14228]
- GN304_05275: tRNA-Leu [K14228]
- GN304_07965: tRNA-Leu [K14228]
- GN304_08860: tRNA-Lys [K14229]
- GN304_01085: tRNA-Lys [K14229]
- GN304_00360: tRNA-Met [K14230]
- GN304_00710: tRNA-Met [K14230]
- GN304_05190: tRNA-Met [K14230]
- GN304_05995: tRNA-Met [K14230]
- GN304_07880: tRNA-Met [K14230]
- GN304_07985: tRNA-Ile [K14230]
- GN304_08670: tRNA-Phe [K14231]
- GN304_05800: tRNA-Pro [K14232]
- GN304_01310: tRNA-Pro [K14232]
- GN304_05480: tRNA-Pro [K14232]
- GN304_04265: tRNA-Ser [K14233]
- GN304_04410: tRNA-Ser [K14233]
- GN304_05585: tRNA-Ser [K14233]
- GN304_05940: tRNA-Ser [K14233]
- GN304_06975: tRNA-Thr [K14234]
- GN304_00615: tRNA-Thr [K14234]
- GN304_07430: tRNA-Thr [K14234]
- GN304_00645: tRNA-Trp [K14235]
- GN304_07365: tRNA-Tyr [K14236]
- GN304_04230: tRNA-Val [K14237]
- GN304_05350: tRNA-Val [K14237]
- GN304_04200: tRNA-Val [K14237]
